EMBL GEMs Porphyrobacter cryptus DSM 12079: Aromatic Compounds Degradation, B Ketoadipate pathway
Organism: Porphyrobacter cryptus DSM 12079
7 reactions and 3 genes.
The model file names no subsystems; reactions are grouped by the subsystem or pathway that their identifiers have in BiGG, VMH, KEGG or MetaCyc, so a group may be only a fragment of its pathway.

1. Benzoate 1,2-dioxygenase, EC 1.14.12.10
   H+ + Nicotinamide adenine dinucleotide - reduced + O2 + Benzoate -> Nicotinamide adenine dinucleotide + Cis-1,2-Dihydroxycyclohexa-3,5-diene-1-carboxylate  (cytosol)

2. 1,2-dihydrodihydroxybenzoate dehydrogenase, EC 1.3.1.25
   Nicotinamide adenine dinucleotide + Cis-1,2-Dihydroxycyclohexa-3,5-diene-1-carboxylate -> CO2 + Nicotinamide adenine dinucleotide - reduced + Catechol  (cytosol)
   Genes: WP_027442866.1

3. Catechol 1,2-dioxygenase;, EC 1.13.11.1
   O2 + Catechol -> 2 H+ + Cis,cis-Muconate  (cytosol)
   Genes: WP_036857812.1

4. Muconate cycloisomerase, EC 5.5.1.1
   H+ + Cis,cis-Muconate <-> Mucolactone  (cytosol)

5. Mucolactone isomerase, EC 5.3.3.4
   Mucolactone <-> 5-Oxo-4,5-dihydrofuran-2-acetate  (cytosol)

6. 3-oxoadipate enol-lactone hydrolase, EC 3.1.1.24
   H2O + 5-Oxo-4,5-dihydrofuran-2-acetate -> H+ + 3-Oxoadipate  (cytosol)
   Genes: WP_027443420.1

7. 3-oxoadipate CoA-transferase, EC 2.8.3.6
   Succinyl-CoA + 3-Oxoadipate -> 3-Oxoadipyl-CoA + Succinate  (cytosol)